Type VI secretion system in Tunicatimonas pelagia NBRC 107804

Genome GCF_030506325.1 (Bacteroidota); 5 of 25 orthologous groups present.

- TssG, Type VI secretion system baseplate component TssG (COG3520): P0M28_RS19850 (WP_302204505.1, 321 aa)
- TssI, Type VI secretion system spike component VgrG/TssI (COG3501): P0M28_RS19865 (WP_302204509.1, 624 aa)
- TssK, Type VI secretion system baseplate component TssK/ImpJ/VasE (COG3522): P0M28_RS19840 (WP_302204502.1, 386 aa)
- TssN, Type VI secretion system transmembrane protein TssN (COG6047): P0M28_RS19845 (WP_302204504.1, 271 aa)
- PAAR, Type VI secretion system tip component, contains N-terminal Pro-Ala-Ala-Arg (PAAR) domain (COG4104): P0M28_RS19835 (WP_302204500.1, 98 aa)
Not found in this genome: TssA (COG3515), TssB (COG3516), TssC (COG3517), TssD (COG3157), TssE (COG3518), TssF (COG3519), TssJ (COG3521), TssL (COG3455), TssM (COG3523), TssO (COG6048), Fha1 (COG3456), TagF (COG3913), TagJ (COG4455), TagO (COG6040), Tai4 (COG6045), Tsi6 (COG6042), Tsi6 (COG6043), TsiV (COG6046), Tae4 (COG6044), VasL (COG6041)
